Glycerophospholipid metabolism in Lysinibacillus sinduriensis BLB 1 JCM 15800
Subsystem of EMBL GEMs Lysinibacillus sinduriensis BLB 1 JCM 15800, a genome-scale metabolic model of Lysinibacillus sinduriensis BLB 1 JCM 15800. It holds 80 reactions and 9 genes.
The model file names no subsystems; reactions are grouped by the subsystem or pathway that their identifiers have in BiGG, VMH, KEGG or MetaCyc, so a group may be only a fragment of its pathway.

1. Acyl-(acyl carrier protein):phosphate acyltransferase (C12:0) (ACPPAT120)
   Dodecanoyl-ACP (n-C12:0ACP) + H+ + Phosphate => Acyl carrier protein + Dodecanoly-phosphate (n-C12:0)  (cytosol)
   Genes: WP_036202886.1

2. Acyl-phosphate:glycerol-3-phosphate acyltransferase (C12:0) (APG3PAT120)
   Dodecanoly-phosphate (n-C12:0) + Glycerol 3-phosphate => 1-dodecanoyl-sn-glycerol 3-phosphate + H+ + Phosphate  (cytosol)
   Genes: WP_036201554.1

3. 1-tetradecanoyl-sn-glycerol 3-phosphate O-acyltransferase (n-C12:0) (AGPAT120), EC 2.3.1.51
   1-dodecanoyl-sn-glycerol 3-phosphate + Dodecanoyl-ACP (n-C12:0ACP) => Acyl carrier protein + 1,2-didodecanoyl-sn-glycerol 3-phosphate  (cytosol)

4. CDP-diacylglycerol synthetase (n-C12:0) (DASYN120), EC 2.7.7.41
   CTP + H+ + 1,2-didodecanoyl-sn-glycerol 3-phosphate => CDP-1,2-didodecanoylglycerol + Diphosphate  (cytosol)
   Genes: WP_036198651.1

5. Phosphatidylserine syntase (n-C12:0) (PSSA120), EC 2.7.8.8
   CDP-1,2-didodecanoylglycerol + L-Serine => CMP + H+ + Phosphatidylserine (didodecanoyl, n-C12:0)  (cytosol)
   Genes: WP_036201773.1

6. Phosphatidylserine decarboxylase (n-C12:0) (PSD120), EC 4.1.1.65
   H+ + Phosphatidylserine (didodecanoyl, n-C12:0) => CO2 + Phosphatidylethanolamine (didodecanoyl, n-C12:0)  (cytosol)

7. Acyl-(acyl carrier protein):phosphate acyltransferase (C14:0) (ACPPAT140)
   H+ + Myristoyl-ACP (n-C14:0ACP) + Phosphate => Acyl carrier protein + Tetradecanoyl-phosphate (n-C14:0)  (cytosol)
   Genes: WP_036202886.1

8. Acyl-phosphate:glycerol-3-phosphate acyltransferase (C14:0) (APG3PAT140)
   Glycerol 3-phosphate + Tetradecanoyl-phosphate (n-C14:0) => 1-tetradecanoyl-sn-glycerol 3-phosphate + H+ + Phosphate  (cytosol)
   Genes: WP_036201554.1

9. 1-tetradecanoyl-sn-glycerol 3-phosphate O-acyltransferase (n-C14:0) (AGPAT140), EC 2.3.1.51
   1-tetradecanoyl-sn-glycerol 3-phosphate + Myristoyl-ACP (n-C14:0ACP) => Acyl carrier protein + 1,2-ditetradecanoyl-sn-glycerol 3-phosphate  (cytosol)

10. CDP-diacylglycerol synthetase (n-C14:0) (DASYN140), EC 2.7.7.41
   CTP + H+ + 1,2-ditetradecanoyl-sn-glycerol 3-phosphate => CDP-1,2-ditetradecanoylglycerol + Diphosphate  (cytosol)
   Genes: WP_036198651.1

11. Phosphatidylserine syntase (n-C14:0) (PSSA140)
   CDP-1,2-ditetradecanoylglycerol + L-Serine => CMP + H+ + Phosphatidylserine (ditetradecanoyl, n-C14:0)  (cytosol)
   Genes: WP_036201773.1

12. Phosphatidylserine decarboxylase (n-C14:0) (PSD140)
   H+ + Phosphatidylserine (ditetradecanoyl, n-C14:0) => CO2 + Phosphatidylethanolamine (ditetradecanoyl, n-C14:0)  (cytosol)

13. Acyl-(acyl carrier protein):phosphate acyltransferase (C14:1) (ACPPAT141)
   H+ + Phosphate + Cis-tetradec-7-enoyl-[acyl-carrier protein] (n-C14:1) => Acyl carrier protein + Tetradecanoyl-phosphate (n-C14:1)  (cytosol)
   Genes: WP_036202886.1

14. Acyl-phosphate:glycerol-3-phosphate acyltransferase (C14:1) (APG3PAT141)
   Glycerol 3-phosphate + Tetradecanoyl-phosphate (n-C14:1) => 1-tetradec-7-enoyl-sn-glycerol 3-phosphate + H+ + Phosphate  (cytosol)
   Genes: WP_036201554.1

15. 1-tetradec-7-enoyl-sn-glycerol 3-phosphate O-acyltransferase (n-C14:1) (AGPAT141), EC 2.3.1.51
   1-tetradec-7-enoyl-sn-glycerol 3-phosphate + Cis-tetradec-7-enoyl-[acyl-carrier protein] (n-C14:1) => Acyl carrier protein + 1,2-ditetradec-7-enoyl-sn-glycerol 3-phosphate  (cytosol)

16. Acyl-(acyl carrier protein):phosphate acyltransferase (C16:0) (ACPPAT160)
   H+ + Palmitoyl-ACP (n-C16:0ACP) + Phosphate => Acyl carrier protein + Hexadecanoyl-phosphate (n-C16:0)  (cytosol)
   Genes: WP_036202886.1

17. Acyl-phosphate:glycerol-3-phosphate acyltransferase (C16:0) (APG3PAT160)
   Glycerol 3-phosphate + Hexadecanoyl-phosphate (n-C16:0) => 1-hexadecanoyl-sn-glycerol 3-phosphate + H+ + Phosphate  (cytosol)
   Genes: WP_036201554.1

18. 1-hexadecanoyl-sn-glycerol 3-phosphate O-acyltransferase (n-C16:0) (AGPAT160), EC 2.3.1.51
   1-hexadecanoyl-sn-glycerol 3-phosphate + Palmitoyl-ACP (n-C16:0ACP) => Acyl carrier protein + 1,2-dihexadecanoyl-sn-glycerol 3-phosphate  (cytosol)

19. CDP-diacylglycerol synthetase (n-C16:0) (DASYN160), EC 2.7.7.41
   CTP + H+ + 1,2-dihexadecanoyl-sn-glycerol 3-phosphate => CDP-1,2-dihexadecanoylglycerol + Diphosphate  (cytosol)
   Genes: WP_036198651.1

20. Phosphatidylserine syntase (n-C16:0) (PSSA160), EC 2.7.8.8
   CDP-1,2-dihexadecanoylglycerol + L-Serine => CMP + H+ + Phosphatidylserine (dihexadecanoyl, n-C16:0)  (cytosol)
   Genes: WP_036201773.1

21. Phosphatidylserine decarboxylase (n-C16:0) (PSD160), EC 4.1.1.65
   H+ + Phosphatidylserine (dihexadecanoyl, n-C16:0) => CO2 + Phosphatidylethanolamine (dihexadecanoyl, n-C16:0)  (cytosol)

22. Acyl-(acyl carrier protein):phosphate acyltransferase (C16:1) (ACPPAT161)
   H+ + Cis-hexadec-9-enoyl-[acyl-carrier protein] (n-C16:1) + Phosphate => Acyl carrier protein + Hexadecanoyl-phosphate (n-C16:1)  (cytosol)
   Genes: WP_036202886.1

23. Acyl-phosphate:glycerol-3-phosphate acyltransferase (C16:1) (APG3PAT161)
   Glycerol 3-phosphate + Hexadecanoyl-phosphate (n-C16:1) => 1-hexadec-9-enoyl-sn-glycerol 3-phosphate + H+ + Phosphate  (cytosol)
   Genes: WP_036201554.1

24. 1-hexadec-7-enoyl-sn-glycerol 3-phosphate O-acyltransferase (n-C16:1) (AGPAT161), EC 2.3.1.51
   1-hexadec-9-enoyl-sn-glycerol 3-phosphate + Cis-hexadec-9-enoyl-[acyl-carrier protein] (n-C16:1) => Acyl carrier protein + 1,2-dihexadec-9-enoyl-sn-glycerol 3-phosphate  (cytosol)

25. CDP-diacylglycerol synthetase (n-C16:1) (DASYN161), EC 2.7.7.41
   CTP + H+ + 1,2-dihexadec-9-enoyl-sn-glycerol 3-phosphate => CDP-1,2-dihexadec-9-enoylglycerol + Diphosphate  (cytosol)
   Genes: WP_036198651.1

26. Phosphatidylserine syntase (n-C16:1) (PSSA161), EC 2.7.8.8
   CDP-1,2-dihexadec-9-enoylglycerol + L-Serine => CMP + H+ + Phosphatidylserine (dihexadec-9-enoyl, n-C16:1)  (cytosol)
   Genes: WP_036201773.1

27. Phosphatidylserine decarboxylase (n-C16:1) (PSD161), EC 4.1.1.65
   H+ + Phosphatidylserine (dihexadec-9-enoyl, n-C16:1) => CO2 + Phosphatidylethanolamine (dihexadec-9enoyl, n-C16:1)  (cytosol)

28. Acyl-(acyl carrier protein):phosphate acyltransferase (C18:0) (ACPPAT180)
   H+ + Octadecanoyl-ACP (n-C18:0ACP) + Phosphate => Acyl carrier protein + Octadecanoyl-phosphate (n-C18:0)  (cytosol)
   Genes: WP_036202886.1

29. Acyl-phosphate:glycerol-3-phosphate acyltransferase (C18:0) (APG3PAT180)
   Glycerol 3-phosphate + Octadecanoyl-phosphate (n-C18:0) => 1-octadecanoyl-sn-glycerol 3-phosphate + H+ + Phosphate  (cytosol)
   Genes: WP_036201554.1

30. 1-octadecanoyl-sn-glycerol 3-phosphate O-acyltransferase (n-C18:0) (AGPAT180), EC 2.3.1.51
   1-octadecanoyl-sn-glycerol 3-phosphate + Octadecanoyl-ACP (n-C18:0ACP) => Acyl carrier protein + 1,2-dioctadecanoyl-sn-glycerol 3-phosphate  (cytosol)

31. CDP-diacylglycerol synthetase (n-C18:0) (DASYN180), EC 2.7.7.41
   CTP + H+ + 1,2-dioctadecanoyl-sn-glycerol 3-phosphate => CDP-1,2-dioctadecanoylglycerol + Diphosphate  (cytosol)
   Genes: WP_036198651.1

32. Phosphatidylserine syntase (n-C18:0) (PSSA180), EC 2.7.8.8
   CDP-1,2-dioctadecanoylglycerol + L-Serine => CMP + H+ + Phosphatidylserine (dioctadecanoyl, n-C18:0)  (cytosol)
   Genes: WP_036201773.1

33. Phosphatidylserine decarboxylase (n-C18:0) (PSD180), EC 4.1.1.65
   H+ + Phosphatidylserine (dioctadecanoyl, n-C18:0) => CO2 + Phosphatidylethanolamine (dioctadecanoyl, n-C18:0)  (cytosol)

34. Acyl-(acyl carrier protein):phosphate acyltransferase (C18:1) (ACPPAT181)
   H+ + Cis-octadec-11-enoyl-[acyl-carrier protein] (n-C18:1) + Phosphate => Acyl carrier protein + Octadecanoyl-phosphate (n-C18:1)  (cytosol)
   Genes: WP_036202886.1

35. Acyl-phosphate:glycerol-3-phosphate acyltransferase (C18:1) (APG3PAT181)
   Glycerol 3-phosphate + Octadecanoyl-phosphate (n-C18:1) => 1-octadec-11-enoyl-sn-glycerol 3-phosphate + H+ + Phosphate  (cytosol)
   Genes: WP_036201554.1

36. 1-octadec-7-enoyl-sn-glycerol 3-phosphate O-acyltransferase (n-C18:1) (AGPAT181), EC 2.3.1.51
   1-octadec-11-enoyl-sn-glycerol 3-phosphate + Cis-octadec-11-enoyl-[acyl-carrier protein] (n-C18:1) => Acyl carrier protein + 1,2-dioctadec-11-enoyl-sn-glycerol 3-phosphate  (cytosol)

37. CDP-diacylglycerol synthetase (n-C18:1) (DASYN181), EC 2.7.7.41
   CTP + H+ + 1,2-dioctadec-11-enoyl-sn-glycerol 3-phosphate => CDP-1,2-dioctadec-11-enoylglycerol + Diphosphate  (cytosol)
   Genes: WP_036198651.1

38. Phosphatidylserine syntase (n-C18:1) (PSSA181), EC 2.7.8.8
   CDP-1,2-dioctadec-11-enoylglycerol + L-Serine => CMP + H+ + Phosphatidylserine (dioctadec-11-enoyl, n-C18:1)  (cytosol)
   Genes: WP_036201773.1

39. Phosphatidylserine decarboxylase (n-C18:1) (PSD181), EC 4.1.1.65
   H+ + Phosphatidylserine (dioctadec-11-enoyl, n-C18:1) => CO2 + Phosphatidylethanolamine (dioctadec-11-enoyl, n-C18:1)  (cytosol)

40. Lysophospholipase L2 (2-acylglycerophosphotidate, n-C14:1) (LPLIPAL2A141), EC 3.1.1.5
   2-tetradec-7-enoyl-sn-glycerol 3-phosphate + H2O => Glycerol 3-phosphate + 2 H+ + Tetradecenoate (n-C14:1)  (cytosol)

41. Glycerol-3-phosphate acyltransferase (C12:0) (G3PAT120), EC 2.3.1.15
   Dodecanoyl-ACP (n-C12:0ACP) + Glycerol 3-phosphate => 1-dodecanoyl-sn-glycerol 3-phosphate + Acyl carrier protein  (cytosol)
   Genes: WP_036202886.1

42. Glycerol-3-phosphate acyltransferase (C14:0) (G3PAT140), EC 2.3.1.15
   Glycerol 3-phosphate + Myristoyl-ACP (n-C14:0ACP) => 1-tetradecanoyl-sn-glycerol 3-phosphate + Acyl carrier protein  (cytosol)
   Genes: WP_036202886.1

43. Glycerol-3-phosphate acyltransferase (C16:0) (G3PAT160), EC 2.3.1.15
   Glycerol 3-phosphate + Palmitoyl-ACP (n-C16:0ACP) => 1-hexadecanoyl-sn-glycerol 3-phosphate + Acyl carrier protein  (cytosol)
   Genes: WP_036201554.1 or WP_036202886.1

44. Glycerol-3-phosphate acyltransferase (C16:1) (G3PAT161), EC 2.3.1.15
   Glycerol 3-phosphate + Cis-hexadec-9-enoyl-[acyl-carrier protein] (n-C16:1) => 1-hexadec-9-enoyl-sn-glycerol 3-phosphate + Acyl carrier protein  (cytosol)
   Genes: WP_036201554.1 or WP_036202886.1

45. Glycerol-3-phosphate acyltransferase (C18:0) (G3PAT180), EC 2.3.1.15
   Glycerol 3-phosphate + Octadecanoyl-ACP (n-C18:0ACP) => 1-octadecanoyl-sn-glycerol 3-phosphate + Acyl carrier protein  (cytosol)
   Genes: WP_036201554.1 or WP_036202886.1

46. Glycerol-3-phosphate acyltransferase (C18:1) (G3PAT181), EC 2.3.1.15
   Glycerol 3-phosphate + Cis-octadec-11-enoyl-[acyl-carrier protein] (n-C18:1) => 1-octadec-11-enoyl-sn-glycerol 3-phosphate + Acyl carrier protein  (cytosol)
   Genes: WP_036201554.1 or WP_036202886.1

47. Glycerol-3-phosphate dehydrogenase (NAD) (G3PD1), EC 1.1.1.94
   Glycerol 3-phosphate + NAD+ <=> Dihydroxyacetone phosphate + H+ + NADH  (cytosol)
   Genes: WP_036203612.1

48. Glycerol 3 phosphate dehydrogenase  menaquinone 7 (G3PD4)
   Glycerol 3-phosphate + Menaquinone 7 => Dihydroxyacetone phosphate + Menaquinol 7  (cytosol)
   Genes: WP_036201571.1

49. 2-acyl-glycerophospho-ethanolamine acyltransferase (n-C14:1) (2AGPEAT141)
   2-Acyl-sn-glycero-3-phosphoethanolamine (n-C14:1) + ATP + Tetradecenoate (n-C14:1) => AMP + Phosphatidylethanolamine (ditetradec-7-enoyl, n-C14:1) + Diphosphate  (cytosol)

50. Lysophospholipase L2 (2-acylglycerophosphotidate, n-C16:1) (LPLIPAL2A161)
   2-hexadec-9-enoyl-sn-glycerol 3-phosphate + H2O => Glycerol 3-phosphate + 2 H+ + Hexadecenoate (n-C16:1)  (cytosol)

51. Lysophospholipase L2 (2-acylglycerophosphotidate, n-C18:1) (LPLIPAL2A181)
   2-octadec-11-enoyl-sn-glycerol 3-phosphate + H2O => Glycerol 3-phosphate + 2 H+ + Octadecenoate (n-C18:1)  (cytosol)

52. Lysophospholipase L2 (2-acylglycerophosphoethanolamine, n-C16:0) (LPLIPAL2E160), EC 3.1.1.5
   2-Acyl-sn-glycero-3-phosphoethanolamine (n-C16:0) + H2O => Sn-Glycero-3-phosphoethanolamine + H+ + Hexadecanoate (n-C16:0)  (cytosol)
   Genes: WP_036204142.1

53. Glycerophosphodiester phosphodiesterase (Glycerophosphoethanolamine) (GPDDA2), EC 3.1.4.46
   Sn-Glycero-3-phosphoethanolamine + H2O => Ethanolamine + Glycerol 3-phosphate + H+  (cytosol)
   Genes: WP_036199760.1 or WP_036202687.1

54. 2-acyl-glycerophospho-glycerol acyltransferase (n-C16:0) (2AGPGAT160)
   2-Acyl-sn-glycero-3-phosphoglycerol (n-C16:0) + ATP + Hexadecanoate (n-C16:0) => AMP + Phosphatidylglycerol (dihexadecanoyl, n-C16:0) + Diphosphate  (cytosol)

55. Lysophospholipase L2 (2-acylglycerophosphoethanolamine, n-C16:1) (LPLIPAL2E161)
   2-Acyl-sn-glycero-3-phosphoethanolamine (n-C16:1) + H2O => Sn-Glycero-3-phosphoethanolamine + H+ + Hexadecenoate (n-C16:1)  (cytosol)

56. Lysophospholipase L2 (2-acylglycerophosphoethanolamine, n-C18:0) (LPLIPAL2E180), EC 3.1.1.5
   2-Acyl-sn-glycero-3-phosphoethanolamine (n-C18:0) + H2O => Sn-Glycero-3-phosphoethanolamine + H+ + Octadecanoate (n-C18:0)  (cytosol)
   Genes: WP_036204142.1

57. 2-acyl-glycerophospho-glycerol acyltransferase (n-C18:0) (2AGPGAT180)
   2-Acyl-sn-glycero-3-phosphoglycerol (n-C18:0) + ATP + Octadecanoate (n-C18:0) => AMP + Phosphatidylglycerol (dioctadecanoyl, n-C18:0) + Diphosphate  (cytosol)

58. Phospholipase A1 (phosphatidate, n-C14:1) (periplasm) (PLIPA1A141pp), EC 3.1.1.32
   H2O + 1,2-ditetradec-7-enoyl-sn-glycerol 3-phosphate => 2-tetradec-7-enoyl-sn-glycerol 3-phosphate + Tetradecenoate (n-C14:1)  (periplasm)

59. Phospholipase A1 (phosphatidate, n-C16:1) (periplasm) (PLIPA1A161pp)
   H2O + 1,2-dihexadec-9-enoyl-sn-glycerol 3-phosphate => 2-hexadec-9-enoyl-sn-glycerol 3-phosphate + Hexadecenoate (n-C16:1)  (periplasm)

60. Phospholipase A1 (phosphatidate, n-C18:1) (periplasm) (PLIPA1A181pp)
   H2O + 1,2-dioctadec-11-enoyl-sn-glycerol 3-phosphate => 2-octadec-11-enoyl-sn-glycerol 3-phosphate + Octadecenoate (n-C18:1)  (periplasm)

61. Phospholipase A1 (phosphatidylethanolamine, n-C14:1) (periplasm) (PLIPA1E141pp)
   H2O + Phosphatidylethanolamine (ditetradec-7-enoyl, n-C14:1) => 2-Acyl-sn-glycero-3-phosphoethanolamine (n-C14:1) + H+ + Tetradecenoate (n-C14:1)  (periplasm)

62. Phospholipase A1 (phosphatidylethanolamine, n-C16:0) (periplasm) (PLIPA1E160pp), EC 3.1.1.32
   H2O + Phosphatidylethanolamine (dihexadecanoyl, n-C16:0) => 2-Acyl-sn-glycero-3-phosphoethanolamine (n-C16:0) + H+ + Hexadecanoate (n-C16:0)  (periplasm)

63. Phospholipase A1 (phosphatidylethanolamine, n-C16:1) (periplasm) (PLIPA1E161pp)
   H2O + Phosphatidylethanolamine (dihexadec-9enoyl, n-C16:1) => 2-Acyl-sn-glycero-3-phosphoethanolamine (n-C16:1) + H+ + Hexadecenoate (n-C16:1)  (periplasm)

64. Phospholipase A1 (phosphatidylethanolamine, n-C18:0) (periplasm) (PLIPA1E180pp), EC 3.1.1.32
   H2O + Phosphatidylethanolamine (dioctadecanoyl, n-C18:0) => 2-Acyl-sn-glycero-3-phosphoethanolamine (n-C18:0) + H+ + Octadecanoate (n-C18:0)  (periplasm)

65. Phospholipase A1 (phosphatidylglycerol, n-C16:0) (periplasm) (PLIPA1G160pp)
   H2O + Phosphatidylglycerol (dihexadecanoyl, n-C16:0) => 2-Acyl-sn-glycero-3-phosphoglycerol (n-C16:0) + H+ + Hexadecanoate (n-C16:0)  (periplasm)

66. Phospholipase A1 (phosphatidylglycerol, n-C18:0) (periplasm) (PLIPA1G180pp)
   H2O + Phosphatidylglycerol (dioctadecanoyl, n-C18:0) => 2-Acyl-sn-glycero-3-phosphoglycerol (n-C18:0) + H+ + Octadecanoate (n-C18:0)  (periplasm)

67. Phospholipase A2 (phosphatidate, n-C12:0) (periplasm) (PLIPA2A120pp), EC 3.1.1.4
   H2O + 1,2-didodecanoyl-sn-glycerol 3-phosphate => 1-dodecanoyl-sn-glycerol 3-phosphate + Dodecanoate (n-C12:0) + H+  (periplasm)

68. Lysophospholipase L1 (2-acylglycerophosphotidate, n-C12:0) (periplasm) (LPLIPAL1A120pp), EC 3.1.1.5
   1-dodecanoyl-sn-glycerol 3-phosphate + H2O => Dodecanoate (n-C12:0) + Glycerol 3-phosphate + H+  (periplasm)

69. Phospholipase A2 (phosphatidate, n-C14:0) (periplasm) (PLIPA2A140pp), EC 3.1.1.4
   H2O + 1,2-ditetradecanoyl-sn-glycerol 3-phosphate => 1-tetradecanoyl-sn-glycerol 3-phosphate + H+ + Tetradecanoate (n-C14:0)  (periplasm)

70. Lysophospholipase L1 (2-acylglycerophosphotidate, n-C14:0) (periplasm) (LPLIPAL1A140pp), EC 3.1.1.5
   1-tetradecanoyl-sn-glycerol 3-phosphate + H2O => Glycerol 3-phosphate + H+ + Tetradecanoate (n-C14:0)  (periplasm)

71. Phospholipase A2 (phosphatidate, n-C16:0) (periplasm) (PLIPA2A160pp), EC 3.1.1.4
   H2O + 1,2-dihexadecanoyl-sn-glycerol 3-phosphate => 1-hexadecanoyl-sn-glycerol 3-phosphate + H+ + Hexadecanoate (n-C16:0)  (periplasm)

72. Lysophospholipase L1 (2-acylglycerophosphotidate, n-C16:0) (periplasm) (LPLIPAL1A160pp), EC 3.1.1.5
   1-hexadecanoyl-sn-glycerol 3-phosphate + H2O => Glycerol 3-phosphate + H+ + Hexadecanoate (n-C16:0)  (periplasm)

73. Phospholipase A2 (phosphatidate, n-C18:0) (periplasm) (PLIPA2A180pp), EC 3.1.1.4
   H2O + 1,2-dioctadecanoyl-sn-glycerol 3-phosphate => 1-octadecanoyl-sn-glycerol 3-phosphate + H+ + Octadecanoate (n-C18:0)  (periplasm)

74. Lysophospholipase L1 (2-acylglycerophosphotidate, n-C18:0) (periplasm) (LPLIPAL1A180pp), EC 3.1.1.5
   1-octadecanoyl-sn-glycerol 3-phosphate + H2O => Glycerol 3-phosphate + H+ + Octadecanoate (n-C18:0)  (periplasm)

75. Phospholipase A2 (phosphatidylethanolamine, n-C12:0) (periplasm) (PLIPA2E120pp)
   H2O + Phosphatidylethanolamine (didodecanoyl, n-C12:0) => 1-Acyl-sn-glycero-3-phosphoethanolamine (n-C12:0) + Dodecanoate (n-C12:0) + H+  (periplasm)

76. Lysophospholipase L1 (2-acylglycerophosphoethanolamine, n-C12:0) (periplasm) (LPLIPAL1E120pp)
   1-Acyl-sn-glycero-3-phosphoethanolamine (n-C12:0) + H2O => Dodecanoate (n-C12:0) + Sn-Glycero-3-phosphoethanolamine + H+  (periplasm)

77. Phospholipase A2 (phosphatidylethanolamine, n-C14:0) (periplasm) (PLIPA2E140pp)
   H2O + Phosphatidylethanolamine (ditetradecanoyl, n-C14:0) => 1-Acyl-sn-glycero-3-phosphoethanolamine (n-C14:0) + H+ + Tetradecanoate (n-C14:0)  (periplasm)

78. Lysophospholipase L1 (2-acylglycerophosphoethanolamine, n-C14:0) (periplasm) (LPLIPAL1E140pp)
   1-Acyl-sn-glycero-3-phosphoethanolamine (n-C14:0) + H2O => Sn-Glycero-3-phosphoethanolamine + H+ + Tetradecanoate (n-C14:0)  (periplasm)

79. Phospholipase A2 (phosphatidylethanolamine, n-C18:1) (periplasm) (PLIPA2E181pp)
   H2O + Phosphatidylethanolamine (dioctadec-11-enoyl, n-C18:1) => 1-Acyl-sn-glycero-3-phosphoethanolamine (n-C18:1) + H+ + Octadecenoate (n-C18:1)  (periplasm)

80. Lysophospholipase L1 (2-acylglycerophosphoethanolamine, n-C18:1) (periplasm) (LPLIPAL1E181pp)
   1-Acyl-sn-glycero-3-phosphoethanolamine (n-C18:1) + H2O => Sn-Glycero-3-phosphoethanolamine + H+ + Octadecenoate (n-C18:1)  (periplasm)

Genes: WP_036202886.1, WP_036201554.1, WP_036198651.1, WP_036203612.1, WP_036201571.1, WP_036199760.1, WP_036202687.1, WP_036204142.1, WP_036201773.1